# Batf3
Organism: Rattus norvegicus (translated from human by orthology)
Evidence: text mining, prediction, high-throughput screens or automatic expansion of pathway diagrams; not curated as such by hand
Identifier: G3V6G9

Text-mined or predicted regulation:
1. Transcription factors without a cited paper, each regulates transcription of Batf3: A0A8I5ZMQ8, Egr1, Esr1, Foxa1, Gata2, Mitf, Tfap2c, Zfp263 [PAZAR, DoRothEA confidence D]; Ets1 [ARACNe-GTEx, PAZAR, DoRothEA confidence D]; Ikzf1, Nfkb1, Prdm1, Stat5b, Terf2 [ReMap, DoRothEA confidence D]; Nfkb2, Relb [ARACNe-GTEx, ReMap, DoRothEA confidence C]